Heme biosynthesis in Thermoflexus hugenholtzii

Genome GCF_018771565.1 (Chloroflexota); 10 of 14 orthologous groups present.

- GlnS, Glutamyl-tRNA synthetase (COG0008; EC 6.1.1.17): KNN16_RS13530 (WP_303897590.1, 495 aa)
- HemA, Glutamyl-tRNA reductase (COG0373; EC 1.2.1.70): KNN16_RS13630 (WP_303897628.1, 425 aa)
- HemL, Glutamate-1-semialdehyde aminotransferase (COG0001; EC 5.4.3.8): KNN16_RS13600 (WP_303897618.1, 431 aa), KNN16_RS13985 (WP_299283677.1, 450 aa)
- HemB, Delta-aminolevulinic acid dehydratase (porphobilinogen synthase) (COG0113; EC 4.2.1.24): KNN16_RS13615 (WP_303897622.1, 332 aa)
- HemC, Porphobilinogen deaminase (COG0181; EC 2.5.1.61): KNN16_RS13625 (WP_303897625.1, 301 aa)
- HemD, Uroporphyrinogen-III synthase (COG1587; EC 4.2.1.75): KNN16_RS13620 (WP_303897624.1, 264 aa)
- HemE, Uroporphyrinogen-III decarboxylase (COG0407; EC 4.1.1.37): KNN16_RS10335 (WP_303896761.1, 327 aa), KNN16_RS13595 (WP_299283955.1, 348 aa)
- HemN, Coproporphyrinogen III oxidase, SAM-dependent (COG0635; EC 1.3.98.3): KNN16_RS12625 (WP_303897319.1, 394 aa)
- HemY, Protoporphyrinogen IX oxidase (COG1232; EC 1.3.3.4): KNN16_RS05615 (WP_303899763.1, 438 aa), KNN16_RS10425 (WP_303896780.1, 447 aa), KNN16_RS13590 (WP_303897616.1, 468 aa)
- HemH, Protoheme ferro-lyase (ferrochelatase) (COG0276; EC 4.99.1.1): KNN16_RS13585 (WP_303897614.1, 307 aa)
Not found in this genome: HemF (COG0408), FldA (COG0716), HemJ (COG1981), CysG2 (COG1648)
